4-aminobenzoate biosynthesis I

Organism: Oryza sativa japonica
Source: OryzaCyc PMN 17 (computationally predicted pathway/genome database)

Reactions in order:
1. chorismate + L-glutamine => 4-amino-4-deoxychorismate + L-glutamate (EC 2.6.1.85; PABASYN-RXN)
   enzyme: aminodeoxychorismate synthase, encoded by Os06g0699700
2. 4-amino-4-deoxychorismate => H+ + 4-aminobenzoate + pyruvate (EC 4.1.3.38; ADCLY-RXN)
   enzyme: aminodeoxychorismate lyase, encoded by Os02g0273100, Os05g0244700, Os01g0238500, Os02g0272850

Genes (5): Os06g0699700, Os02g0273100, Os05g0244700, Os01g0238500, Os02g0272850

Identifier: PWY-6543
Pathway class: 4-Aminobenzoate Biosynthesis
Linked pathways: chorismate -> chorismate biosynthesis I
References: PMID 18757550, 11011151

Summary:
Supporting evidence for this pathway in Oryza sativa Japonica Group: This pathway is on the list of Common Viridiplantae Pathways (CVP) generated for the COMET project, which includes pathways that are thought to be present in all or most Viridiplantae species including algae. All UPP pathways are automatically imported into databases regardless of Pathologic predictions. Summary from MetaCyc: 4-Aminobenzoate is an important metabolic intermediate, leading to the biosynthesis of various products such as folates, ubiquinone (in eukaryotes), and various bacterial antibiotics (e.g. candicidin). In this pathway 4-aminobenzoate is produced from chorismate in two steps. In the first step EC 2.6.1.85, synthesizes 4-amino-4-deoxychorismate from chorismate and L-glutamine. The enzyme is composed from two subunit, PabA and PabB (in some organisms they are fused together into a bifunctional protein). PabA functions as a glutaminase, but only when in complex with PabB. PabB is an aminodeoxychorismate synthase that utilizes chorismate and ammonia (derived from glutamine hydrolysis by PabA) as substrates. In the absence of PabA PabB can utilize added ammonia at a reduced rate [PMID 2251281, 1637823]. During the reaction chorismate binds to PabB by a transitory covalent bond between the ε-amino group of a lysine residue (K274 in the enzyme from Morganella morganii) and position C-2 of chorismate, resulting in loss of the hydroxyl group at position C-4. This intermediate is then attacked by the ammonia molecule generated by PabA, resulting in release of the product 4-amino-4-deoxychorismate [PMID 15770625, 16605270]. In the second step EC 4.1.3.38 (PabC) forms the final product. The reaction involves the elimination of pyruvate from 4-amino-4-deoxychorismate with concomitant aromatization of the cyclohexadiene ring. The enzyme is classified as an α,β-lyase of the fold-type IV family, and requires pyridoxal 5'-phosphate for activity [PMID 11011151].
